Organism: Solanum lycopersicum
Source: MapMan bin assignment (PLAZA 5.0)

Component APC3 (1):
- Solyc03g061600.4

Component APC6 (1):
LOC101261990

Component APC8 (1):
- LOC101260121 (anaphase-promoting complex subunit 8)

MapMan bin: Cell cycle organisation > mitosis and meiosis > metaphase to anaphase transition > Anaphase-Promoting Complex/Cyclosome (APC/C)-dependent ubiquitination > APC/C E3 ubiquitin protein ligase complex > arc lamp subcomplex
Identifier: 13.3.3.1.1.2
Parent bin: Cell cycle organisation > mitosis and meiosis > metaphase to anaphase transition > Anaphase-Promoting Complex/Cyclosome (APC/C)-dependent ubiquitination > APC/C E3 ubiquitin protein ligase complex
Child terms with annotated genes: Cell cycle organisation > mitosis and meiosis > metaphase to anaphase transition > Anaphase-Promoting Complex/Cyclosome (APC/C)-dependent ubiquitination > APC/C E3 ubiquitin protein ligase complex > arc lamp subcomplex > component APC3 (1); Cell cycle organisation > mitosis and meiosis > metaphase to anaphase transition > Anaphase-Promoting Complex/Cyclosome (APC/C)-dependent ubiquitination > APC/C E3 ubiquitin protein ligase complex > arc lamp subcomplex > component APC6 (1); Cell cycle organisation > mitosis and meiosis > metaphase to anaphase transition > Anaphase-Promoting Complex/Cyclosome (APC/C)-dependent ubiquitination > APC/C E3 ubiquitin protein ligase complex > arc lamp subcomplex > component APC8 (1)
